MapMan bin: Nucleotide metabolism > pyrimidines > catabolism
Species: Marchantia polymorpha
Database: MapMan bin assignment (PLAZA 5.0)
Identifier: 6.2.4
Parent bin: Nucleotide metabolism > pyrimidines
Child terms with annotated genes: Nucleotide metabolism > pyrimidines > catabolism > 5'-nucleotidase (1); Nucleotide metabolism > pyrimidines > catabolism > cytidine deaminase (1); Nucleotide metabolism > pyrimidines > catabolism > dihydropyrimidine dehydrogenase (PYD1) (1); Nucleotide metabolism > pyrimidines > catabolism > dihydopyrimidine aminohydrolase (PYD2) (1); Nucleotide metabolism > pyrimidines > catabolism > beta-ureidopropionase (PYD3) (1); Nucleotide metabolism > pyrimidines > catabolism > alanine aminotransferase (PYD4) (1); Nucleotide metabolism > pyrimidines > catabolism > pseudouridine catabolic pathway (2)

Nucleotide metabolism > pyrimidines > catabolism > 5'-nucleotidase (1):
Mapoly0082s0075

Nucleotide metabolism > pyrimidines > catabolism > cytidine deaminase (1):
Mapoly0047s0014

Nucleotide metabolism > pyrimidines > catabolism > dihydropyrimidine dehydrogenase (PYD1) (1):
Mapoly0033s0018

Nucleotide metabolism > pyrimidines > catabolism > dihydopyrimidine aminohydrolase (PYD2) (1):
- Mapoly0086s0068

Nucleotide metabolism > pyrimidines > catabolism > beta-ureidopropionase (PYD3) (1):
Mapoly0006s0006

Nucleotide metabolism > pyrimidines > catabolism > alanine aminotransferase (PYD4) (1):
Mapoly0025s0002

Nucleotide metabolism > pyrimidines > catabolism > pseudouridine catabolic pathway (2):
Mapoly0044s0080, Mapoly0048s0046
